Glycolysis/gluconeogenesis in Aeromonas caviae FDAARGOS 72
Subsystem of AGORA2 Aeromonas caviae FDAARGOS 72, a genome-scale metabolic model of Aeromonas caviae FDAARGOS 72, version 2.01. It holds 34 reactions and 35 genes.

1. 6-phospho-beta-glucosidase, EC 3.2.1.86
   H2O + Salicin 6-phosphate → 2-(Hydroxymethyl)phenol + D-Glucose 6-phosphate  (cytosol)
   Genes: Aeromonas_caviae_FDAARGOS_72__.RAST.CDS.446

2. alpha-D-Glucose 6-phosphate ketol-isomerase, EC 5.3.1.9
   D-Glucose 6-phosphate ⇌ beta-D-glucose 6-phosphate  (cytosol)
   Genes: Aeromonas_caviae_FDAARGOS_72__.RAST.CDS.2773

3. beta-D-Glucose 6-phosphate ketol-isomerase, EC 5.3.1.9
   beta-D-glucose 6-phosphate ⇌ D-Fructose 6-phosphate  (cytosol)
   Genes: Aeromonas_caviae_FDAARGOS_72__.RAST.CDS.2773

4. Phosphofructokinase, EC 2.7.1.11
   ATP + D-Fructose 6-phosphate → ADP + D-Fructose 1,6-bisphosphate + H+  (cytosol)
   Genes: Aeromonas_caviae_FDAARGOS_72__.RAST.CDS.703

5. Fructose-Bisphosphate Aldolase, EC 4.1.2.13
   D-Fructose 1,6-bisphosphate ⇌ Dihydroxyacetone phosphate + Glyceraldehyde 3-phosphate  (cytosol)
   Genes: Aeromonas_caviae_FDAARGOS_72__.RAST.CDS.3317

6. Triose-Phosphate Isomerase, EC 5.3.1.1
   Dihydroxyacetone phosphate ⇌ Glyceraldehyde 3-phosphate  (cytosol)
   Genes: Aeromonas_caviae_FDAARGOS_72__.RAST.CDS.702 or Aeromonas_caviae_FDAARGOS_72__.RAST.CDS.3665

7. Glyceraldehyde-3-Phosphate Dehydrogenase, EC 1.2.1.12, 1.2.1.59
   Glyceraldehyde 3-phosphate + NAD+ + phosphate ⇌ 3-Phospho-D-glyceroyl phosphate + H+ + NADH  (cytosol)
   Genes: Aeromonas_caviae_FDAARGOS_72__.RAST.CDS.1956

8. Acylphosphatase, EC 3.6.1.7
   3-Phospho-D-glyceroyl phosphate + H2O → 3-Phospho-D-glycerate + H+ + phosphate  (cytosol)
   Genes: Aeromonas_caviae_FDAARGOS_72__.RAST.CDS.564

9. Phosphoglycerate Kinase, EC 2.7.2.3
   3-Phospho-D-glycerate + ATP ⇌ 3-Phospho-D-glyceroyl phosphate + ADP  (cytosol)
   Genes: Aeromonas_caviae_FDAARGOS_72__.RAST.CDS.3316

10. D-Glyceraldehyde-3-phosphate:NADP+ oxidoreductase(phosphorylating), EC 1.2.1.13, 1.2.1.59
   Glyceraldehyde 3-phosphate + NADP+ + phosphate ⇌ 3-Phospho-D-glyceroyl phosphate + H+ + NADPH  (cytosol)
   Genes: Aeromonas_caviae_FDAARGOS_72__.RAST.CDS.3615

11. Phosphoglycerate Mutase, EC 5.4.2.1, 5.4.2.11, 5.4.2.12
   D-Glycerate 2-phosphate ⇌ 3-Phospho-D-glycerate  (cytosol)
   Genes: Aeromonas_caviae_FDAARGOS_72__.RAST.CDS.2450

12. Fructose-Bisphosphatase, EC 3.1.3.11
   D-Fructose 1,6-bisphosphate + H2O → D-Fructose 6-phosphate + phosphate  (cytosol)
   Genes: Aeromonas_caviae_FDAARGOS_72__.RAST.CDS.2301 or Aeromonas_caviae_FDAARGOS_72__.RAST.CDS.392

13. Glucose-6-Phosphate Isomerase, EC 5.3.1.9
   D-Glucose 6-phosphate ⇌ D-Fructose 6-phosphate  (cytosol)
   Genes: Aeromonas_caviae_FDAARGOS_72__.RAST.CDS.2773

14. Phosphoglucomutase, EC 5.4.2.2, 5.4.2.5, 5.4.2.8
   D-Glucose 1-phosphate ⇌ D-Glucose 6-phosphate  (cytosol)
   Genes: Aeromonas_caviae_FDAARGOS_72__.RAST.CDS.4001

15. Salicin 6 phosphate glucohydrolase, EC 3.2.1.86
   H2O + Salicin 6-phosphate → 2-(Hydroxymethyl)phenol + beta-D-glucose 6-phosphate  (cytosol)
   Genes: Aeromonas_caviae_FDAARGOS_72__.RAST.CDS.343 or Aeromonas_caviae_FDAARGOS_72__.RAST.CDS.446

16. Arbutin 6-phosphate glucohydrolase, EC 3.2.1.86
   Arbutin 6-phosphate + H2O → D-Glucose 6-phosphate + Hydroquinone  (cytosol)
   Genes: Aeromonas_caviae_FDAARGOS_72__.RAST.CDS.446

17. Arbutin 6-phosphate glucohydrolase, EC 3.2.1.86
   Arbutin 6-phosphate + H2O → beta-D-glucose 6-phosphate + Hydroquinone  (cytosol)
   Genes: Aeromonas_caviae_FDAARGOS_72__.RAST.CDS.343 or Aeromonas_caviae_FDAARGOS_72__.RAST.CDS.446

18. alcohol dehydrogenase (ethanol), EC 1.1.1.1, 1.1.1.71
   Ethanol + NAD+ ⇌ Acetaldehyde + H+ + NADH  (cytosol)
   Genes: Aeromonas_caviae_FDAARGOS_72__.RAST.CDS.3929 or Aeromonas_caviae_FDAARGOS_72__.RAST.CDS.3970 or Aeromonas_caviae_FDAARGOS_72__.RAST.CDS.70

19. Aldehyde Dehydrogenase (Acetaldehyde, NAD), EC 1.2.1.3, 1.2.1.5
   Acetaldehyde + H2O + NAD+ → Acetate + 2 H+ + NADH  (cytosol)
   Genes: Aeromonas_caviae_FDAARGOS_72__.RAST.CDS.1534 or Aeromonas_caviae_FDAARGOS_72__.RAST.CDS.2502 or Aeromonas_caviae_FDAARGOS_72__.RAST.CDS.3973

20. Acetyl Coenzyme A Synthetase, EC 6.2.1.1
   Acetate + ATP + CoA → Acetyl-CoA + AMP + Diphosphate  (cytosol)
   Genes: Aeromonas_caviae_FDAARGOS_72__.RAST.CDS.3632

21. pyruvate dehydrogenase (dihydrolipoamide) reversible, EC 2.3.1.12
   S-Acetyldihydrolipoamide + CoA ⇌ Acetyl-CoA + dihydrolipoamide  (cytosol)
   Genes: Aeromonas_caviae_FDAARGOS_72__.RAST.CDS.3151

22. pyruvate dehydrogenase (dihydrolipoamide dehydrogenase), EC 1.8.1.4
   dihydrolipoamide + NAD+ → H+ + lipoamide + NADH  (cytosol)
   Genes: Aeromonas_caviae_FDAARGOS_72__.RAST.CDS.3152 or Aeromonas_caviae_FDAARGOS_72__.RAST.CDS.3152

23. 6-phospho-beta-glucosidase, EC 3.2.1.86
   6-Phospho-beta-D-glucosyl-(1,4)-D-glucose + H2O → D-Glucose 6-phosphate + D-glucose  (cytosol)
   Genes: Aeromonas_caviae_FDAARGOS_72__.RAST.CDS.446

24. aldose 1-epimerase (glucose), reversible, EC 5.1.3.3
   beta D-glucose ⇌ D-glucose  (cytosol)
   Genes: Aeromonas_caviae_FDAARGOS_72__.RAST.CDS.2875 or Aeromonas_caviae_FDAARGOS_72__.RAST.CDS.1957

25. Hexokinase (D-Glucose:ATP), EC 2.7.1.1, 2.7.1.2
   ATP + D-glucose → ADP + D-Glucose 6-phosphate + H+  (cytosol)
   Genes: Aeromonas_caviae_FDAARGOS_72__.RAST.CDS.1255

26. Enolase, EC 4.2.1.11
   D-Glycerate 2-phosphate ⇌ H2O + Phosphoenolpyruvate  (cytosol)
   Genes: Aeromonas_caviae_FDAARGOS_72__.RAST.CDS.3347

27. Pyruvate Kinase, EC 2.7.1.40
   ADP + H+ + Phosphoenolpyruvate → ATP + Pyruvate  (cytosol)
   Genes: Aeromonas_caviae_FDAARGOS_72__.RAST.CDS.1381 or Aeromonas_caviae_FDAARGOS_72__.RAST.CDS.271 or Aeromonas_caviae_FDAARGOS_72__.RAST.CDS.1257

28. L-Lactate Dehydrogenase, EC 1.1.1.27
   L-lactate + NAD+ ⇌ H+ + NADH + Pyruvate  (cytosol)

29. phosphoenolpyruvate synthase, EC 2.7.9.2
   ATP + H2O + Pyruvate → AMP + 2 H+ + Phosphoenolpyruvate + phosphate  (cytosol)
   Genes: Aeromonas_caviae_FDAARGOS_72__.RAST.CDS.1011

30. fructose-1-phosphate kinase, EC 2.7.1.56
   ATP + D-Fructose 1-phosphate → ADP + D-Fructose 1,6-bisphosphate + H+  (cytosol)
   Genes: unknown gene and Aeromonas_caviae_FDAARGOS_72__.RAST.CDS.661

31. glucose-1-phosphate adenylyltransferase, EC 2.7.7.27
   ATP + D-Glucose 1-phosphate + H+ → ADP alpha-D-glucoside(2-) + Diphosphate  (cytosol)
   Genes: (Aeromonas_caviae_FDAARGOS_72__.RAST.CDS.3217 or Aeromonas_caviae_FDAARGOS_72__.RAST.CDS.209) and unknown gene

32. ATPD-glucose 6-phosphotransferase, EC 2.7.1.1
   ATP + beta D-glucose → ADP + beta-D-glucose 6-phosphate + H+  (cytosol)
   Genes: Aeromonas_caviae_FDAARGOS_72__.RAST.CDS.1255

33. Phosphofructokinase, EC 2.7.1.11
   ATP + D-Tagatose 6-phosphate → ADP + H+ + D-Tagatose 1,6-biphosphate  (cytosol)
   Genes: (unknown gene and Aeromonas_caviae_FDAARGOS_72__.RAST.CDS.661) or Aeromonas_caviae_FDAARGOS_72__.RAST.CDS.703

34. D-Glyceraldehyde:NAD+ Oxidoreductase Ec:1.2.1.3
   D-Glyceraldehyde + H2O + NAD+ ⇌ D-glycerate + 2 H+ + NADH  (cytosol)
   Genes: Aeromonas_caviae_FDAARGOS_72__.RAST.CDS.2502 or Aeromonas_caviae_FDAARGOS_72__.RAST.CDS.1534 or Aeromonas_caviae_FDAARGOS_72__.RAST.CDS.3973

Genes: Aeromonas_caviae_FDAARGOS_72__.RAST.CDS.446, Aeromonas_caviae_FDAARGOS_72__.RAST.CDS.343, Aeromonas_caviae_FDAARGOS_72__.RAST.CDS.3632, Aeromonas_caviae_FDAARGOS_72__.RAST.CDS.564, Aeromonas_caviae_FDAARGOS_72__.RAST.CDS.3929, Aeromonas_caviae_FDAARGOS_72__.RAST.CDS.3970, Aeromonas_caviae_FDAARGOS_72__.RAST.CDS.70, Aeromonas_caviae_FDAARGOS_72__.RAST.CDS.1534, Aeromonas_caviae_FDAARGOS_72__.RAST.CDS.2502, Aeromonas_caviae_FDAARGOS_72__.RAST.CDS.3973, Aeromonas_caviae_FDAARGOS_72__.RAST.CDS.3347, Aeromonas_caviae_FDAARGOS_72__.RAST.CDS.3317, Aeromonas_caviae_FDAARGOS_72__.RAST.CDS.2301, Aeromonas_caviae_FDAARGOS_72__.RAST.CDS.392, Aeromonas_caviae_FDAARGOS_72__.RAST.CDS.661, Aeromonas_caviae_FDAARGOS_72__.RAST.CDS.2773, Aeromonas_caviae_FDAARGOS_72__.RAST.CDS.2875, Aeromonas_caviae_FDAARGOS_72__.RAST.CDS.1957, Aeromonas_caviae_FDAARGOS_72__.RAST.CDS.1956, Aeromonas_caviae_FDAARGOS_72__.RAST.CDS.3615, Aeromonas_caviae_FDAARGOS_72__.RAST.CDS.3217, Aeromonas_caviae_FDAARGOS_72__.RAST.CDS.209, Aeromonas_caviae_FDAARGOS_72__.RAST.CDS.1255, Aeromonas_caviae_FDAARGOS_72__.RAST.CDS.3151, Aeromonas_caviae_FDAARGOS_72__.RAST.CDS.3152, Aeromonas_caviae_FDAARGOS_72__.RAST.CDS.703, Aeromonas_caviae_FDAARGOS_72__.RAST.CDS.3316, Aeromonas_caviae_FDAARGOS_72__.RAST.CDS.2450, Aeromonas_caviae_FDAARGOS_72__.RAST.CDS.4001, Aeromonas_caviae_FDAARGOS_72__.RAST.CDS.1011, Aeromonas_caviae_FDAARGOS_72__.RAST.CDS.1381, Aeromonas_caviae_FDAARGOS_72__.RAST.CDS.271, Aeromonas_caviae_FDAARGOS_72__.RAST.CDS.1257, Aeromonas_caviae_FDAARGOS_72__.RAST.CDS.702, Aeromonas_caviae_FDAARGOS_72__.RAST.CDS.3665